Tricarboxylic acid cycle in Pseudodesulfovibrio mercurii

Class: Carbohydrate metabolism. Proteins placed by automatic annotation (unreviewed entries).

Sub-pathway: (S)-malate from fumarate
Step 1 of 1: fumarate hydratase (EC 4.2.1.2). Genes: fumC (DND132_2168, F0JI62)
  (S)-malate = fumarate + H2O [RHEA:12460]

Sub-pathway: isocitrate from oxaloacetate
Step 1 of 2: citrate synthase (unknown stereospecificity) (EC 2.3.3.16); citrate (Si)-synthase (EC 2.3.3.1). Genes: DND132_1157 (F0JBX7)
  oxaloacetate + acetyl-CoA + H2O = citrate + CoA + H(+) [RHEA:16845]
Step 2 of 2: aconitate hydratase (EC 4.2.1.3). Genes: DND132_2635 (F0JIT9)
  citrate = D-threo-isocitrate [RHEA:10336]

Not placed at a step:
Other members. Genes: DND132_0410 (F0JF71)
